ZNF426: predicted functional interactions
Reactome functional interaction network. Organism: Homo sapiens.

ZNF426 has a predicted functional interaction (classifier score) with CCNC (0.91), VEZF1 (0.89), ZBTB24 (0.88), ZBTB40 (0.89), ZBTB48 (0.89), ZNF101 (0.91), ZNF107 (0.89), ZNF124 (0.88), ZNF14 (0.89), ZNF142 (0.91), ZNF165 (0.88), ZNF169 (0.89), ZNF181 (0.88), ZNF300 (0.89), ZNF304 (0.88), ZNF317 (0.90), ZNF337 (0.91), ZNF33B (0.89), ZNF341 (0.89), ZNF397 (0.89), ZNF408 (0.91), ZNF410 (0.89), ZNF417 (0.91), ZNF433 (0.89), ZNF439 (0.88), ZNF44 (0.89), ZNF441 (0.91), ZNF442 (0.89), ZNF443 (0.89), ZNF449 (0.89), ZNF486 (0.89), ZNF490 (0.90), ZNF491 (0.89), ZNF510 (0.89), ZNF517 (0.89), ZNF524 (0.89), ZNF548 (0.89), ZNF554 (0.89), ZNF556 (0.89), ZNF559 (0.88), ZNF561 (0.90), ZNF562 (0.90), ZNF563 (0.89), ZNF564 (0.89), ZNF57 (0.89), ZNF581 (0.88), ZNF584 (0.89), ZNF596 (0.89), ZNF599 (0.89), ZNF607 (0.88), ZNF619 (0.88), ZNF625 (0.89), ZNF627 (0.90), ZNF664 (0.89), ZNF669 (0.89), ZNF670 (0.91), ZNF679 (0.88), ZNF700 (0.89), ZNF707 (0.90), ZNF709 (0.89), ZNF714 (0.89), ZNF729 (0.89), ZNF764 (0.88), ZNF79 (0.89), ZNF791 (0.90), ZNF799 (0.89), ZNF800 (0.91), ZNF823 (0.89), ZNF844 (0.89), ZSCAN22 (0.90), ZSCAN23 (0.93).